OPUNC03G34510 targets
Oryza punctata, PlantRegMap

Method: promoter scan with the factor's binding motif, no further support

Genes with the motif in their promoter (235):
EPlOPUG00000000131, EPlOPUG00000000304, EPlOPUG00000000540, EPlOPUG00000000621, EPlOPUG00000000983, EPlOPUG00000001100, EPlOPUG00000001296, EPlOPUG00000001846, EPlOPUG00000002014, EPlOPUG00000002111, EPlOPUG00000002348, EPlOPUG00000002367, EPlOPUG00000002407, EPlOPUG00000003053, EPlOPUG00000003270, EPlOPUG00000003273, EPlOPUG00000003325, EPlOPUG00000003670, EPlOPUG00000004146, NTH1, OPUNC01G06090, OPUNC01G06110, OPUNC01G07570, OPUNC01G09200, OPUNC01G11740,
OPUNC01G14600, OPUNC01G15640, OPUNC01G15810, OPUNC01G16260, OPUNC01G16740, OPUNC01G16980, OPUNC01G19040, OPUNC01G19050, OPUNC01G21030, OPUNC01G21120, OPUNC01G25230, OPUNC01G25380, OPUNC01G27450, OPUNC01G32350, OPUNC01G32840, OPUNC01G33890, OPUNC01G35010, OPUNC01G35910, OPUNC01G37730, OPUNC01G39670, OPUNC01G39870, OPUNC01G41660, OPUNC01G42050, OPUNC02G02380, OPUNC02G02580,
OPUNC02G04210, OPUNC02G05330, OPUNC02G06340, OPUNC02G06360, OPUNC02G08490, OPUNC02G08710, OPUNC02G10130, OPUNC02G10270, OPUNC02G10450, OPUNC02G11680, OPUNC02G15140, OPUNC02G17930, OPUNC02G20730, OPUNC02G20830, OPUNC02G22360, OPUNC02G23260, OPUNC02G23840, OPUNC02G23880, OPUNC02G23890, OPUNC02G26320, OPUNC02G31010, OPUNC02G33370, OPUNC03G01930, OPUNC03G02610, OPUNC03G02880,
OPUNC03G04250, OPUNC03G06510, OPUNC03G10420, OPUNC03G10820, OPUNC03G11430, OPUNC03G12300, OPUNC03G12550, OPUNC03G13530, OPUNC03G22970, OPUNC03G24710, OPUNC03G25860, OPUNC03G29080, OPUNC03G29160, OPUNC03G31440, OPUNC03G31450, OPUNC03G31650, OPUNC03G31910, OPUNC03G32150, OPUNC03G32860, OPUNC03G34040, OPUNC04G00030, OPUNC04G04440, OPUNC04G06010, OPUNC04G07190, OPUNC04G07630,
OPUNC04G08530, OPUNC04G09470, OPUNC04G12660, OPUNC04G15920, OPUNC04G16030, OPUNC04G16490, OPUNC04G17010, OPUNC04G17750, OPUNC04G19100, OPUNC04G20790, OPUNC04G22180, OPUNC04G22400, OPUNC04G26250, OPUNC04G26340, OPUNC04G26860, OPUNC05G01400, OPUNC05G01440, OPUNC05G01530, OPUNC05G03190, OPUNC05G06100, OPUNC05G07810, OPUNC05G08180, OPUNC05G09220, OPUNC05G10720, OPUNC05G10730,
OPUNC05G11290, OPUNC05G12760, OPUNC05G13480, OPUNC05G13550, OPUNC05G13600, OPUNC05G14050, OPUNC05G14600, OPUNC05G18330, OPUNC05G18660, OPUNC05G18780, OPUNC05G20160, OPUNC05G20750, OPUNC05G21150, OPUNC05G21710, OPUNC05G22080, OPUNC05G23750, OPUNC05G23960, OPUNC05G24760, OPUNC05G25030, OPUNC06G03490, OPUNC06G08020, OPUNC06G09290, OPUNC06G09800, OPUNC06G12130, OPUNC06G17000,
OPUNC06G18530, OPUNC06G22510, OPUNC06G23920, OPUNC07G00590, OPUNC07G01800, OPUNC07G05030, OPUNC07G05490, OPUNC07G06370, OPUNC07G13540, OPUNC07G13550, OPUNC07G13560, OPUNC07G13570, OPUNC07G14150, OPUNC07G14540, OPUNC07G15010, OPUNC07G15510, OPUNC07G16950, OPUNC07G19650, OPUNC07G19990, OPUNC07G21540, OPUNC08G00200, OPUNC08G00720, OPUNC08G02350, OPUNC08G03030, OPUNC08G04250,
OPUNC08G05210, OPUNC08G05460, OPUNC08G05720, OPUNC08G05990, OPUNC08G07690, OPUNC08G09650, OPUNC08G11260, OPUNC08G15530, OPUNC08G17570, OPUNC08G18760, OPUNC08G19190, OPUNC08G19300, OPUNC08G20100, OPUNC08G20200, OPUNC08G20940, OPUNC08G21580, OPUNC08G21850, OPUNC09G00880, OPUNC09G00900, OPUNC09G04260, OPUNC09G06520, OPUNC09G06700, OPUNC09G06740, OPUNC09G06810, OPUNC09G07270,
OPUNC09G07810, OPUNC09G08030, OPUNC09G10550, OPUNC09G12310, OPUNC09G15020, OPUNC10G02700, OPUNC10G02750, OPUNC10G05540, OPUNC10G06700, OPUNC10G07620, OPUNC10G08900, OPUNC10G11380, OPUNC10G13270, OPUNC10G17040, OPUNC11G04480, OPUNC11G04920, OPUNC11G05010, OPUNC11G05990, OPUNC11G12810, OPUNC11G18630, OPUNC11G19420, OPUNC11G19770, OPUNC12G04600, OPUNC12G09270, OPUNC12G10080,
OPUNC12G10440, OPUNC12G10980, OPUNC12G11030, OPUNC12G11050, OPUNC12G13090, OPUNC12G13520, OPUNC12G13860, OPUNC12G15470, OPUNC12G16760, OPUNC12G18520
